L-valine degradation in Halomonas urumqiensis

Class: Amino-acid degradation. Proteins placed by automatic annotation (unreviewed entries).

Member: 3-hydroxyisobutyrate dehydrogenase (EC 1.1.1.31). Genes: mmsB (C1H70_05440, A0A2N7ULS0)
  3-hydroxy-2-methylpropanoate + NAD(+) = 2-methyl-3-oxopropanoate + NADH + H(+) [RHEA:17681]
